A KEGG organism pathway
Organism: Pelagerythrobacter marensis (Prokaryotes > Bacteria > Alphaproteobacteria > Pelagerythrobacter)
Derived from the reference map by orthology, which does not show that the pathway is active here.

[Interactions and regulation (reference wiring, genes placed by orthology)]
AM2010_2027 [MMAB] activates Cob(II)alamin by binding.
Cobamide coenzyme activates AM2010_1006 [MUT].

[Genes]
AM2010_2027: cob(I)yrinic acid a c-diamide adenosyltransferase [K00798; EC 2.5.1.17]
AM2010_1006: Methylmalonyl-CoA mutase [K01847; EC 5.4.99.2]
AM2010_2548: 5-methyltetrahydrofolate--homocysteine methyltransferase [K00548; EC 2.1.1.13]
AM2010_2550: 5-methyltetrahydrofolate-homocysteine methyltransferase [K00548; EC 2.1.1.13]

This pathway is Cobalamin transport and metabolism - Pelagerythrobacter marensis.
KEGG pathway amx04980
Class: Organismal Systems > Digestive system
